FAD biosynthesis in Clostridium pasteurianum BC1

Class: Cofactor biosynthesis. Proteins placed by automatic annotation (unreviewed entries).

Sub-pathway: FAD from FMN
Step 1 of 1: FAD synthase (EC 2.7.7.2); riboflavin kinase (EC 2.7.1.26). Genes: Clopa_2596 (R4KA86)
  FMN + ATP + H(+) = FAD + diphosphate [RHEA:17237]
  riboflavin + ATP = FMN + ADP + H(+) [RHEA:14357]
